MapMan bin: Chromatin organisation > post-translational histone modification > histone lysine methylation > JmjC group histone demethylase activities > histone demethylase (PKDM7)
Species: Olea europaea
Database: MapMan bin assignment (PLAZA 5.0)
Identifier: 12.3.3.8.4
Parent bin: Chromatin organisation > post-translational histone modification > histone lysine methylation > JmjC group histone demethylase activities

Genes assigned to this bin (3):
- Oeu063315.1
- Oeu025619.1
- Oeu008972.2
